S-adenosyl-L-methionine biosynthesis in Zobellella taiwanensis

Class: Amino-acid biosynthesis. Proteins placed by automatic annotation (unreviewed entries).

Sub-pathway: S-adenosyl-L-methionine from L-methionine
Step 1 of 1: methionine adenosyltransferase (EC 2.5.1.6). Genes: metK (C7I36_02890, A0A2P7R9J3)
  L-methionine + ATP + H2O = S-adenosyl-L-methionine + phosphate + diphosphate [RHEA:21080]
